Ubiquinone biosynthesis in Rheinheimera riviphila

Class: Cofactor biosynthesis. Proteins placed by automatic annotation (unreviewed entries).

Member: chorismate lyase (EC 4.1.3.40). Genes: ubiC (EOE67_12775, A0A437QME3)
  chorismate = 4-hydroxybenzoate + pyruvate [RHEA:16505]
Member: 4-hydroxybenzoate polyprenyltransferase (EC 2.5.1.39). Genes: ubiA (EOE67_12770, A0A437QMF4)
  all-trans-octaprenyl diphosphate + 4-hydroxybenzoate = 4-hydroxy-3-(all-trans-octaprenyl)benzoate + diphosphate [RHEA:27782]
Member: 2-methoxy-6-polyprenyl-1,4-benzoquinol methylase (EC 2.1.1.201); demethylmenaquinone methyltransferase (EC 2.1.1.163). Genes: ubiE (EOE67_08410, A0A437QZH2)
  a 2-methoxy-6-(all-trans-polyprenyl)benzene-1,4-diol + S-adenosyl-L-methionine = a 5-methoxy-2-methyl-3-(all-trans-polyprenyl)benzene-1,4-diol + S-adenosyl-L-homocysteine + H(+) [RHEA:28286]
  a 2-demethylmenaquinol + S-adenosyl-L-methionine = a menaquinol + S-adenosyl-L-homocysteine + H(+) [RHEA:42640]
Member: 4-hydroxy-3-polyprenylbenzoate decarboxylase (EC 4.1.1.98). Genes: ubiD (EOE67_02155, A0A437R5E8)
  a 4-hydroxy-3-(all-trans-polyprenyl)benzoate + H(+) = a 2-(all-trans-polyprenyl)phenol + CO2 [RHEA:41680]
Member: 3-demethylubiquinol 3-O-methyltransferase (EC 2.1.1.64); 2-polyprenyl-6-hydroxyphenol methylase (EC 2.1.1.222). Genes: ubiG (EOE67_10230, A0A437QST4)
  a 3-demethylubiquinol + S-adenosyl-L-methionine = a ubiquinol + S-adenosyl-L-homocysteine + H(+) [RHEA:44380]
  a 3-(all-trans-polyprenyl)benzene-1,2-diol + S-adenosyl-L-methionine = a 2-methoxy-6-(all-trans-polyprenyl)phenol + S-adenosyl-L-homocysteine + H(+) [RHEA:31411]
Other members. Genes: ubiF (EOE67_17715, A0A437QF83), ubiK (EOE67_17090, A0A437QFK3), EOE67_13205 (A0A437QM17), EOE67_13200 (A0A437QMC4), ubiB (EOE67_08420, A0A437QZG9), ubiJ (EOE67_08415, A0A437QZQ6)
